AGORA2 Bacteroides sp D2: Pyrimidine synthesis
Organism: Bacteroides sp D2
11 reactions and 17 genes.

reaction | equation | compartment | EC | gene rule | PMID
Carbamoyl-Phosphate Synthase (Glutamine-Hydrolysing) | 2 ATP + L-glutamine + H2O + Bicarbonate => 2 ADP + Carbamoyl phosphate + L-glutamate + 2 H+ + phosphate | cytosol | 6.3.5.5 | 556259.3.1648_1.peg or 556259.3.4175_4.peg or 556259.3.4176_1.peg | -
aspartate carbamoyltransferase | L-aspartate + Carbamoyl phosphate => N-Carbamoyl-L-aspartate + H+ + phosphate | cytosol | 2.1.3.2 | 556259.3.4558_5.peg | -
Dihydroorotase | (S)-dihydroorotate + H2O <=> N-Carbamoyl-L-aspartate + H+ | cytosol | 3.5.2.3 | 556259.3.626_6.peg | -
CTP Synthase (Glutamine) | ATP + L-glutamine + H2O + UTP => ADP + CTP + L-glutamate + 2 H+ + phosphate | cytosol | 6.3.4.2 | 556259.3.4337_19.peg | -
(S)-Dihydroorotateoxygen oxidoreductase | (S)-dihydroorotate + O2 => Hydrogen peroxide + Orotate | cytosol | 1.3.3.1 | 556259.3.peg.4308 and 556259.3.peg.4309 | -
Orotidine-5-phosphate pyrophosphate phosphoribosyltransferase | Orotate + 5-Phospho-alpha-D-ribose 1-diphosphate => Orotidine 5-phosphate + Diphosphate | cytosol | 2.4.2.10 | 556259.3.2548_13.peg | -
Orotidine-5-Phosphate Decarboxylase | H+ + Orotidine 5-phosphate => CO2 + UMP | cytosol | 4.1.1.23 | 556259.3.1297_14.peg | -
Uridine Kinase (ATP:Uridine) | ATP + Uridine => ADP + H+ + UMP | cytosol | 2.7.1.213, 2.7.1.48 | 556259.3.peg.4913 or 556259.3.peg.677 | -
uridine kinase (GTP:Uridine) | GTP + Uridine => GDP + H+ + UMP | cytosol | 2.7.1.48 | 556259.3.peg.4913 or 556259.3.peg.677 | -
uridine kinase (ITP:Uridine) | ITP(3-) + Uridine => H+ + IDP(3-) + UMP | cytosol | 2.7.1.48 | 556259.3.peg.4913 or 556259.3.peg.677 | -
yUMP synthetase | alpha-D-Ribose 5-phosphate + uracil <=> H2O + Pseudouridine 5-phosphate | cytosol | 4.2.1.70 | (556259.3.peg.1035 and 556259.3.peg.2569 and 556259.3.peg.4398) or (556259.3.peg.1264 and 556259.3.peg.1876) | -